Tropane, piperidine and pyridine alkaloid biosynthesis - Primulina huaijiensis
KEGG pathway phua00960
Organism: Primulina huaijiensis (Eukaryotes > Plants > Eudicots > African violet family)
The steps and any description are KEGG's general ones. This genome's genes are matched to them by orthology.
Only part of this genome's gene assignments is listed here.
Class: Metabolism > Biosynthesis of other secondary metabolites

Reactions:
* Delta1-Piperideine-2-carboxylate => L-Pipecolate. L-Pipecolate + NAD+ <=> Delta1-Piperideine-2-carboxylate + NADH + H+ (R02201, EC 1.5.1.1). Catalysed by 1-piperideine-2-carboxylate/1-pyrroline-2-carboxylate reductase [NAD(P)H]: 140990488.
* Delta1-Piperideine-2-carboxylate => L-Pipecolate. L-Pipecolate + NADP+ <=> Delta1-Piperideine-2-carboxylate + NADPH + H+ (R02203, EC 1.5.1.1). Catalysed by 1-piperideine-2-carboxylate/1-pyrroline-2-carboxylate reductase [NAD(P)H]: 140990488.
* Cadaverine => 5-Aminopentanal. Cadaverine + H2O + Oxygen <=> 5-Aminopentanal + Ammonia + Hydrogen peroxide (R06740, EC 1.4.3.21). Catalysed by primary-amine oxidase: 140969645, 140969662, 140969663, 140970041, 140975466, 140980695, 140980920, 140986220.
* Phenylpyruvate => Phenyllactate. Phenyllactate + NAD+ <=> Phenylpyruvate + NADH + H+ (R01370, EC 1.1.1.237). Catalysed by hydroxyphenylpyruvate reductase: 140975791.
* Phenylpyruvate => Phenyllactate. Phenyllactate + NADP+ <=> Phenylpyruvate + NADPH + H+ (R01371, EC 1.1.1.237). Catalysed by hydroxyphenylpyruvate reductase: 140975791.
* L-Phenylalanine <=> Phenylpyruvate. L-Phenylalanine + 2-Oxoglutarate <=> Phenylpyruvate + L-Glutamate (R00694, EC 2.6.1.1, 2.6.1.5, 2.6.1.9). Catalysed by aspartate aminotransferase, chloroplastic: 140967048; tyrosine aminotransferase: 140988203, 140988743; histidinol-phosphate aminotransferase: 140984750; aspartate aminotransferase, cytoplasmic: 140984823, 140987879; aspartate aminotransferase, mitochondrial: 140977728; bifunctional aspartate aminotransferase and glutamate/aspartate-prephenate aminotransferase: 140964742.
* N-Methylputrescine => 1-Methylpyrrolinium. N-Methylputrescine + Oxygen + H+ <=> 1-Methylpyrrolinium + Hydrogen peroxide + Ammonia (R04027, EC 1.4.3.21). Catalysed by primary-amine oxidase: 140969645, 140969662, 140969663, 140970041, 140975466, 140980695, 140980920, 140986220.
* Tropinone => Tropine. Tropine + NADP+ <=> Tropinone + NADPH + H+ (R02832, EC 1.1.1.206). Catalysed by tropinone reductase I: 140982287.
